Organism: Postia placenta MAD-698-R-SB12. Proteins placed by automatic annotation (unreviewed entries).

Sub-pathway: UDP-alpha-D-glucuronate from UDP-alpha-D-glucose
Step 1 of 1: UDP-glucose 6-dehydrogenase (EC 1.1.1.22). Genes: POSPLADRAFT_1154041 (A0A1X6MPA2)
  UDP-alpha-D-glucose + 2 NAD(+) + H2O = UDP-alpha-D-glucuronate + 2 NADH + 3 H(+) [RHEA:23596]

Pathway: UDP-alpha-D-glucuronate biosynthesis (nucleotide-sugar biosynthesis) in Postia placenta MAD-698-R-SB12.
